A KEGG organism pathway
Organism: Pseudomonas phytophila (Prokaryotes > Bacteria > other Gammaproteobacteria > Pseudomonas)
Projected from a reference pathway through KEGG orthologs, so not all of it need apply to this organism.

Genes:
  K3169_03505: TolC family outer membrane protein [K12340]
  K3169_21615: hypothetical protein [K04056]
  sctC (K3169_21675): type III secretion system outer membrane ring subunit SctC [K03219]
  K3169_21595: TyeA family type III secretion system gatekeeper subunit [K04058]
  sctJ (K3169_21700): type III secretion inner membrane ring lipoprotein SctJ [K03222]
  sctR (K3169_21630): type III secretion system export apparatus subunit SctR [K03226]
  sctS (K3169_21635): type III secretion system export apparatus subunit SctS [K03227]
  sctT (K3169_21640): type III secretion system export apparatus subunit SctT [K03228]
  sctU (K3169_21645): type III secretion system export apparatus subunit SctU [K03229]
  sctV (K3169_21600): type III secretion system export apparatus subunit SctV [K03230]
  K3169_21610: FliI/YscN family ATPase [K03224; EC 7.4.2.8]
  K3169_21625: FliM/FliN family flagellar motor switch protein [K03225]
  sctL (K3169_21690): type III secretion system stator protein SctL [K03223]
  gspD (K3169_05720): type II secretion system secretin GspD [K02453]
  gspD (K3169_18485): type II secretion system secretin GspD [K02453]
  K3169_05715: pilus assembly protein PilZ [K02452]
  gspF (K3169_05730): type II secretion system inner membrane protein GspF [K02455]
  gspF (K3169_18530): type II secretion system inner membrane protein GspF [K02455]
  gspG (K3169_05735): type II secretion system major pseudopilin GspG [K02456]
  gspG (K3169_18525): type II secretion system major pseudopilin GspG [K02456]
  gspH (K3169_05740): type II secretion system minor pseudopilin GspH [K02457]
  K3169_18520: prepilin-type N-terminal cleavage/methylation domain-containing protein [K02457]
  K3169_05745: type II secretion system protein [K02458]
  K3169_18515: type II secretion system GspH family protein [K02458]
  K3169_05750: prepilin-type N-terminal cleavage/methylation domain-containing protein [K02459]
  K3169_18510: prepilin-type N-terminal cleavage/methylation domain-containing protein [K02459]
  gspK (K3169_05700): type II secretion system minor pseudopilin GspK [K02460]
  K3169_18505: general secretion pathway protein GspK [K02460]
  K3169_05755: type II secretion system protein GspL [K02461]
  K3169_18500: general secretion pathway protein GspL [K02461]
  K3169_18495: general secretion pathway protein GspM [K02462]
  tadA (K3169_05725): Flp pilus assembly complex ATPase component TadA [K02454; EC 7.4.2.8]
  gspE (K3169_18535): type II secretion system ATPase GspE [K02454; EC 7.4.2.8]
  K3169_28365: GspE/PulE family protein [K02454; EC 7.4.2.8]
  secD (K3169_07335): protein translocase subunit SecD [K03072]
  secF (K3169_07340): protein translocase subunit SecF [K03074]
  secE (K3169_27270): preprotein translocase subunit SecE [K03073]
  secG (K3169_25250): preprotein translocase subunit SecG [K03075]
  secY (K3169_27105): preprotein translocase subunit SecY [K03076]
  yajC (K3169_07330): preprotein translocase subunit YajC [K03210]
  yidC (K3169_29360): membrane protein insertase YidC [K03217]
  secA (K3169_05775): preprotein translocase subunit SecA [K03070; EC 7.4.2.8]
  ftsY (K3169_01650): signal recognition particle-docking protein FtsY [K03110]
  secB (K3169_02115): protein-export chaperone SecB [K03071]
  ffh (K3169_07655): signal recognition particle protein [K03106; EC 3.6.5.4]
  K3169_02725: twin-arginine translocase TatA/TatE family subunit [K03116]
  tatA (K3169_05695): twin-arginine translocase TatA/TatE family subunit [K03116]
  tatB (K3169_02720): Sec-independent protein translocase protein TatB [K03117]
  tatB (K3169_05690): Sec-independent protein translocase protein TatB [K03117]
  tatC (K3169_02715): twin-arginine translocase subunit TatC [K03118]
  tatC (K3169_05685): twin-arginine translocase subunit TatC [K03118]
  vgrG (K3169_01060): type VI secretion system tip protein VgrG [K11904]
  vgrG (K3169_01435): type VI secretion system tip protein VgrG [K11904]
  vgrG (K3169_03405): type VI secretion system tip protein VgrG [K11904]
  K3169_04165: type IV secretion protein Rhs [K11904]
  vgrG (K3169_16625): type VI secretion system tip protein VgrG [K11904]
  K3169_01025: type VI secretion system tube protein Hcp [K11903]
  tssJ (K3169_01000): type VI secretion system lipoprotein TssJ [K11906]
  tssM (K3169_00985): type VI secretion system membrane subunit TssM [K11891]
  K3169_00990: DotU family type VI secretion system protein [K11892]
  tssH (K3169_01055): type VI secretion system ATPase TssH [K11907]
  K3169_00970: serine/threonine-protein kinase [K11912; EC 2.7.11.1]
  tagH (K3169_01005): type VI secretion system-associated FHA domain protein TagH [K11913]
  K3169_00975: protein phosphatase 2C domain-containing protein [K11915; EC 3.1.3.16]

This pathway is Bacterial secretion system - Pseudomonas phytophila.
KEGG pathway ppao03070
Class: Environmental Information Processing > Membrane transport
